One subsystem of AGORA2 Kluyvera georgiana ATCC 51603, a genome-scale metabolic model of Kluyvera georgiana ATCC 51603, version 2.01: 9 reactions and 8 genes.
Reactions are grouped by the subsystem they have in other AGORA2 strains.

1. Ferrochelatase, Cytosol
   Fe2+ + Protoporphyrin -> 2 proton + Protoheme  (cytoplasm)
   Genes: M989_RS19480
   MetaNetX MNXR70157

2. Heme O synthase, EC 2.5.1.-
   Farnesyl diphosphate + Water + Protoheme -> Heme O + Diphosphate  (cytoplasm)
   Genes: M989_RS19140
   MetaNetX MNXR83103

3. glutamate-1-semialdehyde aminotransferase, EC 5.4.3.8
   L-Glutamate 1-semialdehyde <-> 5-Amino-4-oxopentanoate  (cytoplasm)
   Genes: M989_RS17925
   MetaNetX MNXR2422

4. Porphobilinogen Synthase, EC 4.2.1.24
   2 5-Amino-4-oxopentanoate -> 2 Water + proton + Porphobilinogen  (cytoplasm)
   Genes: M989_RS18805
   Rhea 24067; KEGG R00036; MetaNetX MNXR103095

5. Hydroxymethylbilane Synthase, EC 2.5.1.61, 4.3.1.8
   Water + 4 Porphobilinogen -> Hydroxymethylbilane + 4 Ammonium  (cytoplasm)
   Genes: M989_RS14380
   Rhea 13188; KEGG R00084; MetaNetX MNXR100658

6. Uroporphyrinogen-Iii Synthase, EC 4.2.1.75
   Hydroxymethylbilane -> Water + Uroporphyrinogen III  (cytoplasm)
   Genes: M989_RS14375
   KEGG R03165; MetaNetX MNXR105139

7. Uroporphyrinogen Decarboxylase (Uroporphyrinogen Iii), EC 4.1.1.37
   4 proton + Uroporphyrinogen III -> 4 Carbon dioxide + Coproporphyrinogen III  (cytoplasm)
   Genes: M989_RS14750
   KEGG R03197; MetaNetX MNXR105140

8. Coproporphyrinogen Oxidase (O2 Required), EC 1.3.3.3
   Coproporphyrinogen III + 2 proton + O2 -> 2 Carbon dioxide + 2 Water + Protoporphyrinogen IX  (cytoplasm)
   Genes: M989_RS06910
   Rhea 18260; KEGG R03220; MetaNetX MNXR96880

9. uroporphyrinogen decarboxylase (uroporphyrinogen I), EC 4.1.1.37
   UroporphyrinogenI + 4 proton -> 4 Carbon dioxide + Coproporphyrinogen I  (cytoplasm)
   Genes: M989_RS14750
   MetaNetX MNXR5289

Genes: M989_RS06910, M989_RS19480, M989_RS17925, M989_RS19140, M989_RS14380, M989_RS18805, M989_RS14375, M989_RS14750

Subsystem: Heme synthesis